Path2Models BMID000000141169: Galactose metabolism
Organism: Geobacter sp. (strain M21)
13 reactions and 18 genes.
The model assigns no subsystems; reactions are grouped by the KEGG pathway of their KEGG reaction, so a group may be only a fragment of its pathway. Arrows are two-way because the pipeline did not curate directions.

- H(+) + alpha-D-glucose 6-phosphate(2-) + ADP <-> ATP + alpha-D-glucose in the intracellular. ATP:alpha-D-glucose 6-phosphotransferase (EC 2.7.1.1, 2.7.1.2), encoded by GM21_2219 or GM21_2957.
- H2O + alpha-D-glucose 6-phosphate(2-) <-> phosphate + alpha-D-glucose in the intracellular. alpha-D-Glucose 6-phosphate phosphohydrolase (EC 3.1.3.9), encoded by GM21_2219 or GM21_2957.
- H(+) + diphosphate(3-) + UDP-D-glucose(2-) <-> H(+) + UTP (3-) + alpha-D-glucose 1-phosphate(2-) in the intracellular. UTP:alpha-D-glucose-1-phosphate uridylyltransferase (EC 2.7.7.9), encoded by GM21_2718 or MetaCyc_GHKM_2761_MONOMER.
- alpha-D-galactose 1-phosphate(2-) + UDP-D-glucose(2-) <-> alpha-D-glucose 1-phosphate(2-) + UDP-alpha-D-galactose in the intracellular. UDP-glucose:alpha-D-galactose-1-phosphate uridylyltransferase (EC 2.7.7.12), encoded by GM21_4108 or MetaCyc_GHKM_4184_MONOMER.
- alpha-D-glucose 6-phosphate(2-) <-> alpha-D-glucose 1-phosphate(2-) in the intracellular. alpha-D-Glucose 1-phosphate 1,6-phosphomutase (EC 5.4.2.10, 5.4.2.2, 5.4.2.5, 5.4.2.6, 5.4.2.8), encoded by MetaCyc_GHKM_2692_MONOMER or MetaCyc_GHKM_4126_MONOMER.
- UDP-D-glucose(2-) <-> UDP-alpha-D-galactose in the intracellular. UDP-glucose 4-epimerase (EC 5.1.3.2), encoded by GM21_1048 or GM21_2538 or MetaCyc_GHKM_1071_MONOMER or MetaCyc_GHKM_3585_MONOMER.
- H(+) + diphosphate(3-) + UDP-alpha-D-galactose <-> H(+) + UTP (3-) + alpha-D-galactose 1-phosphate(2-) in the intracellular. UTP:alpha-D-galactose-1-phosphate uridylyltransferase (EC 2.7.7.10), encoded by GM21_4108.
- H(+) + alpha-D-galactose 1-phosphate(2-) + ADP <-> ATP + D-galactopyranose in the intracellular. ATP:D-galactose 1-phosphotransferase (EC 2.7.1.6), encoded by GM21_4110.
- 2 H(+) + D-tagatose 1,6-bisphosphate + UDP <-> UTP (3-) + D-tagatofuranose 6-phosphate(2-) in the intracellular. UTP:D-Tagatose 6-phosphate 1-phosphotransferase (EC 2.7.1.11), encoded by GM21_1031 or GM21_1236 or GM21_1392 or GM21_1769.
- H(+) + D-tagatose 1,6-bisphosphate + ADP <-> ATP + D-tagatofuranose 6-phosphate(2-) in the intracellular. ATP:D-tagatose-6-phosphate 1-phosphotransferase (EC 2.7.1.11, 2.7.1.144, 2.7.1.145, 2.7.1.56), encoded by GM21_1031 or GM21_1236 or GM21_1392 or GM21_1769.
- 2 H(+) + D-tagatose 1,6-bisphosphate + CDP <-> CTP(3-) + D-tagatofuranose 6-phosphate(2-) in the intracellular. CTP:D-Tagatose 6-phosphate 1-phosphotransferase (EC 2.7.1.11), encoded by GM21_1031 or GM21_1236 or GM21_1392 or GM21_1769.
- 2 H(+) + D-tagatose 1,6-bisphosphate + IDP <-> ITP(3-) + D-tagatofuranose 6-phosphate(2-) in the intracellular. ITP:D-Tagatose 6-phosphate 1-phosphotransferase (EC 2.7.1.11), encoded by GM21_1031 or GM21_1236 or GM21_1392 or GM21_1769.
- UDP-alpha-D-galactose <-> UDP-alpha-D-galactofuranose in the intracellular. UDP-D-galactopyranose furanomutase (EC 5.4.99.9), encoded by MetaCyc_GHKM_4182_MONOMER.

Genes: GM21_2219, GM21_2957, GM21_2718, MetaCyc_GHKM_2761_MONOMER, GM21_1031, GM21_1236, GM21_1392, GM21_1769, GM21_1048, GM21_2538, MetaCyc_GHKM_1071_MONOMER, MetaCyc_GHKM_3585_MONOMER, GM21_4108, MetaCyc_GHKM_4184_MONOMER, GM21_4110, MetaCyc_GHKM_4182_MONOMER, MetaCyc_GHKM_2692_MONOMER, MetaCyc_GHKM_4126_MONOMER